One subsystem of AGORA2 Enterobacter ludwigii UW5, a genome-scale metabolic model of Enterobacter ludwigii UW5, version 2.01: 19 reactions and 20 genes.

- D-Fructose 1-phosphate <-> Dihydroxyacetone phosphate + D-Glyceraldehyde in the cytosol. D-Fructose 1-Phosphate D-Glyceraldehyde-3-Phosphate-Lyase (EC 4.1.2.13), encoded by Enterobacter_ludwigii_UW5__.RAST.CDS.4247. Rhea 30854; KEGG R02568; MetaNetX MNXR99460.
- L-Fuculose 1-phosphate <-> Dihydroxyacetone phosphate + (S)-lactaldehyde in the cytosol. L-fuculose 1-phosphate aldolase (EC 4.1.2.17), encoded by Enterobacter_ludwigii_UW5__.RAST.CDS.3296. MetaNetX MNXR82812.
- L-Rhamnulose 1-phosphate <-> Dihydroxyacetone phosphate + (S)-lactaldehyde in the cytosol. Rhamnulose-1-phosphate aldolase (EC 4.1.2.19), encoded by Enterobacter_ludwigii_UW5__.RAST.CDS.323. MetaNetX MNXR84117.
- L-fucose <-> L-fuculose in the cytosol. L-fucose isomerase (EC 5.3.1.25), encoded by Enterobacter_ludwigii_UW5__.RAST.CDS.3293. MetaNetX MNXR2192.
- ATP + L-fuculose -> ADP + L-Fuculose 1-phosphate + proton in the cytosol. L-fuculokinase (EC 2.7.1.51), encoded by Enterobacter_ludwigii_UW5__.RAST.CDS.3292. MetaNetX MNXR2193.
- ATP + D-Mannose -> ADP + proton + D-Mannose 6-phosphate in the cytosol. Hexokinase (D-Mannose:ATP) (EC 2.7.1.1, 2.7.1.7), no gene assigned. Rhea 11031; KEGG R01326; MetaNetX MNXR95795.
- D-Mannose 6-phosphate <-> D-Fructose 6-phosphate in the cytosol. Mannose-6-Phosphate Isomerase (EC 5.3.1.8), encoded by (Enterobacter_ludwigii_UW5__.RAST.CDS.2492 or Enterobacter_ludwigii_UW5__.RAST.CDS.3496 or Enterobacter_ludwigii_UW5__.RAST.CDS.4183) or Enterobacter_ludwigii_UW5__.RAST.CDS.1056. KEGG R01819; MetaNetX MNXR101382.
- D-Mannitol 1-phosphate + Nicotinamide adenine dinucleotide <-> D-Fructose 6-phosphate + proton + Nicotinamide adenine dinucleotide - reduced in the cytosol. mannitol-1-phosphate 5-dehydrogenase (EC 1.1.1.17), encoded by Enterobacter_ludwigii_UW5__.RAST.CDS.543. MetaNetX MNXR83262.
- Nicotinamide adenine dinucleotide + D-Sorbitol 6-phosphate <-> D-Fructose 6-phosphate + proton + Nicotinamide adenine dinucleotide - reduced in the cytosol. sorbitol-6-phosphate dehydrogenase (EC 1.1.1.140), encoded by Enterobacter_ludwigii_UW5__.RAST.CDS.4043. MetaNetX MNXR84172.
- D-Mannose 1-phosphate <-> D-Mannose 6-phosphate in the cytosol. Phosphomannomutase (EC 5.4.2.8), encoded by Enterobacter_ludwigii_UW5__.RAST.CDS.3495. Rhea 11143; KEGG R01818; MetaNetX MNXR101729.
- GDP + proton + D-Mannose 1-phosphate -> GDP-alpha-D-mannose(2-) + hydrogenphosphate in the cytosol. Mannose-1-Phosphate Guanylyltransferase (GDP) (EC 2.7.7.22), encoded by Enterobacter_ludwigii_UW5__.RAST.CDS.3496. Rhea 12908; KEGG R00883; MetaNetX MNXR101376.
- GDP-alpha-D-mannose(2-) -> GDP-4-dehydro-6-deoxy-alpha-D-mannose(2-) + Water in the cytosol. GDP-D-Mannose Dehydratase (EC 4.2.1.47), encoded by Enterobacter_ludwigii_UW5__.RAST.CDS.3500. Rhea 23823; KEGG R00888; MetaNetX MNXR100377.
- GDP-4-dehydro-6-deoxy-alpha-D-mannose(2-) + proton + Nicotinamide adenine dinucleotide phosphate - reduced -> GDP-L-fucose(2-) + Nicotinamide adenine dinucleotide phosphate in the cytosol. GDP-L-Fucose Synthase (EC 1.1.1.271), encoded by Enterobacter_ludwigii_UW5__.RAST.CDS.3499. Rhea 18888; KEGG R05692; MetaNetX MNXR100108.
- Water + mannotriose (beta-1,4) <-> D-Galactose + Melibiose in the cytosol. Alpha-galactosidase (EC 3.2.1.22), encoded by Enterobacter_ludwigii_UW5__.RAST.CDS.326. MetaNetX MNXR79744.
- L-Rhamnose <-> L-Rhamnulose in the cytosol. L-rhamnose isomerase (EC 5.3.1.14), encoded by Enterobacter_ludwigii_UW5__.RAST.CDS.322. MetaNetX MNXR4630.
- ATP + L-Rhamnulose -> ADP + proton + L-Rhamnulose 1-phosphate in the cytosol. rhamnulokinase (EC 2.7.1.5), encoded by Enterobacter_ludwigii_UW5__.RAST.CDS.321. MetaNetX MNXR4631.
- Nicotinamide adenine dinucleotide + D-glucitol -> D-Fructose + proton + Nicotinamide adenine dinucleotide - reduced in the cytosol. D-Sorbitol Dehydrogenase (D-Fructose Producing) (EC 1.1.1.14, 1.1.1.15), no gene assigned. KEGG R00875; MetaNetX MNXR104283.
- ATP + D-Fructose -> ADP + D-Fructose 6-phosphate + proton in the cytosol. Hexokinase (D-Fructose:ATP) (EC 2.7.1.1, 2.7.1.4), encoded by Enterobacter_ludwigii_UW5__.RAST.CDS.2789 or Enterobacter_ludwigii_UW5__.RAST.CDS.913. KEGG R00867; MetaNetX MNXR100614.
- D-glucose <-> D-Fructose in the cytosol. xylose isomerase (EC 5.3.1.5), encoded by Enterobacter_ludwigii_UW5__.RAST.CDS.575. MetaNetX MNXR93649.

Subsystem: Fructose and mannose metabolism